Biotin metabolism - Hominenteromicrobium mulieris
KEGG pathway hmb00780
Organism: Hominenteromicrobium mulieris (Prokaryotes > Bacteria > Clostridia > Hominenteromicrobium)
Genes are placed on KEGG's reference pathway by orthology. The organism may not use every step.
Only part of this genome's gene assignments is listed here.
Class: Metabolism > Metabolism of cofactors and vitamins

## Pimeloyl-ACP biosynthesis, BioC-BioH pathway, malonyl-ACP => pimeloyl-ACP (module M00572, partly present)
1) Malonyl-[acyl-carrier protein] => Malonyl-[acp] methyl ester. Reaction R09543.
2) Malonyl-[acp] methyl ester => 3-Ketoglutaryl-[acp] methyl ester. Malonyl-[acp] methyl ester + Malonyl-[acyl-carrier protein] <=> 3-Ketoglutaryl-[acp] methyl ester + CO2 + Acyl-carrier protein (R10115, EC 2.3.1.179). Catalysed by 3-oxoacyl-[acyl-carrier-protein] synthase II: fabF (ACI0CA_01025).
3) 3-Ketoglutaryl-[acp] methyl ester => 3-Hydroxyglutaryl-[acp] methyl ester. 3-Ketoglutaryl-[acp] methyl ester + NADPH + H+ <=> 3-Hydroxyglutaryl-[acp] methyl ester + NADP+ (R10116, EC 1.1.1.100). Catalysed by 3-oxoacyl-[acyl-carrier protein] reductase: fabG (ACI0CA_01020), ymfI (ACI0CA_15265).
4) 3-Hydroxyglutaryl-[acp] methyl ester => Enoylglutaryl-[acp] methyl ester. 3-Hydroxyglutaryl-[acp] methyl ester <=> Enoylglutaryl-[acp] methyl ester + H2O (R10117, EC 4.2.1.59). Catalysed by 3-hydroxyacyl-[acyl-carrier-protein] dehydratase: fabZ (ACI0CA_01035).
5) Enoylglutaryl-[acp] methyl ester => Glutaryl-[acp] methyl ester. Reaction R10118.
6) Glutaryl-[acp] methyl ester => 3-Ketopimeloyl-[acp] methyl ester. Glutaryl-[acp] methyl ester + Malonyl-[acyl-carrier protein] <=> 3-Ketopimeloyl-[acp] methyl ester + CO2 + Acyl-carrier protein (R10119, EC 2.3.1.179). Catalysed by 3-oxoacyl-[acyl-carrier-protein] synthase II: fabF.
7) 3-Ketopimeloyl-[acp] methyl ester => 3-Hydroxypimeloyl-[acp] methyl ester. 3-Ketopimeloyl-[acp] methyl ester + NADPH + H+ <=> 3-Hydroxypimeloyl-[acp] methyl ester + NADP+ (R10120, EC 1.1.1.100). Catalysed by 3-oxoacyl-[acyl-carrier protein] reductase: fabG, ymfI.
8) 3-Hydroxypimeloyl-[acp] methyl ester => Enoylpimeloyl-[acp] methyl ester. 3-Hydroxypimeloyl-[acp] methyl ester <=> Enoylpimeloyl-[acp] methyl ester + H2O (R10121, EC 4.2.1.59). Catalysed by 3-hydroxyacyl-[acyl-carrier-protein] dehydratase: fabZ.
9) Enoylpimeloyl-[acp] methyl ester => Pimeloyl-[acyl-carrier protein] methyl ester. Reaction R10122.
10) Pimeloyl-[acyl-carrier protein] methyl ester => Pimeloyl-[acyl-carrier protein]. Reaction R09725.

## Further reactions
- Dethiobiotin => Biotin. Dethiobiotin + Sulfur donor + 2 S-Adenosyl-L-methionine + 2 e- + 2 H+ <=> Biotin + 2 L-Methionine + 2 5'-Deoxyadenosine (R01078, EC 2.8.1.6). Catalysed by biotin synthase: hydE (ACI0CA_05390).
